# Starch and sucrose metabolism - Litchfieldia suaedae
KEGG pathway csua00500
Organism: Litchfieldia suaedae (Prokaryotes > Bacteria > Bacilli > Litchfieldia)
Projected from a reference pathway through KEGG orthologs, so not all of it need apply to this organism.
Class: Metabolism > Carbohydrate metabolism

## Glycogen biosynthesis, glucose-1P => glycogen/starch (module M00854, complete in this genome)
(1) D-Glucose 1-phosphate => UDP-glucose. UTP + D-Glucose 1-phosphate <=> Diphosphate + UDP-glucose (R00289, EC 2.7.7.9). Catalysed by UTP--glucose-1-phosphate uridylyltransferase: galU (IM538_17000), galU (IM538_21340).
(2) UDP-glucose => Amylose. Reaction R00292. No gene is listed for this step.
(3) From the substrate of step 1: D-Glucose 1-phosphate => ADP-glucose. ATP + D-Glucose 1-phosphate <=> Diphosphate + ADP-glucose (R00948, EC 2.7.7.27). Catalysed by glucose-1-phosphate adenylyltransferase: IM538_19640, IM538_19645.
(4) ADP-glucose => Amylose. ADP-glucose + Amylose <=> ADP + Amylose (R02421, EC 2.4.1.21). Catalysed by starch synthase: glgA (IM538_19635).
(5) Amylose <=> Starch (R02110, EC 2.4.1.18). Catalysed by 1,4-alpha-glucan branching enzyme: glgB (IM538_19650).

## Glycogen degradation, glycogen => glucose-6P (module M00855, partly present)
(1) Starch => D-Glucose 1-phosphate. Starch + Orthophosphate <=> Amylose + D-Glucose 1-phosphate (R02111, EC 2.4.1.1). Catalysed by glycogen phosphorylase: IM538_19630; pullulanase: pulA (IM538_19050).
(2) D-Glucose 1-phosphate <=> D-Glucose 6-phosphate (R08639, EC 5.4.2.2). Catalysed by phosphoglucomutase: IM538_03780.

## Further reactions
  D-Glucose => D-Glucose 6-phosphate. ATP + D-Glucose <=> ADP + D-Glucose 6-phosphate (R00299, EC 2.7.1.2). Catalysed by glucokinase: IM538_17155.
  D-Glucose 6-phosphate <=> D-Fructose 6-phosphate (R00771, EC 5.3.1.9). Catalysed by glucose-6-phosphate isomerase: IM538_19910.
  alpha,alpha'-Trehalose 6-phosphate => D-Glucose + D-Glucose 6-phosphate. H2O + alpha,alpha'-Trehalose 6-phosphate <=> D-Glucose + D-Glucose 6-phosphate (R00837, EC 3.2.1.93). Catalysed by trehalose-6-phosphate hydrolase: treC (IM538_01765).
  alpha,alpha-Trehalose => alpha,alpha'-Trehalose 6-phosphate. alpha,alpha-Trehalose + Protein N(pi)-phospho-L-histidine <=> alpha,alpha'-Trehalose 6-phosphate + Protein histidine (R02780, EC 2.7.1.201). Catalysed by sugar PTS system EIIA component: IM538_01770; trehalose PTS system EIIBC or EIIBCA component: treP (IM538_01760).
  Starch <=> Dextrin + Maltose (R02112, EC 3.2.1.133). Catalysed by cyclomaltodextrinase / maltogenic alpha-amylase / neopullulanase: IM538_05080.
  Maltose => D-Glucose. Maltose + H2O <=> 2 D-Glucose (R00028, EC 3.2.1.20). Catalysed by alpha-glucosidase: IM538_23030.
  Maltose => Maltose 6'-phosphate. Protein N(pi)-phospho-L-histidine + Maltose <=> Protein histidine + Maltose 6'-phosphate (R04111, EC 2.7.1.208). Catalysed by sugar PTS system EIIA component: IM538_01770.
  Maltose 6'-phosphate => Maltose. Maltose 6'-phosphate + H2O <=> Maltose + Orthophosphate (R10486, EC 3.1.3.90). Catalysed by maltose 6'-phosphate phosphatase: IM538_09425.
  Dextrin => D-Glucose. Dextrin + H2O <=> D-Glucose + Dextrin (R01791, EC 3.2.1.10). Catalysed by oligo-1,6-glucosidase: IM538_03755.
  Cyclomaltodextrin => Maltodextrin. Cyclomaltodextrin + H2O <=> Maltodextrin (R03122, EC 3.2.1.54). Catalysed by cyclomaltodextrinase / maltogenic alpha-amylase / neopullulanase: IM538_05080.
  Maltodextrin => Maltose. Maltodextrin + H2O <=> Maltose (R11262, EC 3.2.1.133). Catalysed by cyclomaltodextrinase / maltogenic alpha-amylase / neopullulanase: IM538_05080.
  Sucrose => D-Glucose + D-Fructose. Sucrose + H2O <=> D-Fructose + D-Glucose (R00801, EC 3.2.1.10, 3.2.1.20, 3.2.1.26). Catalysed by oligo-1,6-glucosidase: IM538_03755; alpha-glucosidase: IM538_23030; beta-fructofuranosidase: IM538_12135.
  D-Fructose => D-Fructose 6-phosphate. ATP + D-Fructose <=> ADP + D-Fructose 6-phosphate (R00760, EC 2.7.1.4). Catalysed by fructokinase: IM538_12130.
  Sucrose 6-phosphate => D-Fructose + D-Glucose 6-phosphate. Sucrose 6-phosphate + H2O <=> D-Fructose + D-Glucose 6-phosphate (R03921, EC 3.2.1.26). Catalysed by beta-fructofuranosidase: IM538_12135.
  Isomaltose => D-Glucose. Isomaltose + H2O <=> alpha-D-Glucose + D-Glucose (R01718, EC 3.2.1.10). Catalysed by oligo-1,6-glucosidase: IM538_03755.

## Modules complete in this genome
  Glycogen biosynthesis, glucose-1P => glycogen/starch (M00854)
